# Glycine, serine and threonine metabolism - Kitasatospora hibisci
KEGG pathway knb00260
Organism: Kitasatospora hibisci (Prokaryotes > Bacteria > Actinomycetota > Kitasatospora)
Derived from the reference map by orthology, which does not show that the pathway is active here.
Only part of this genome's gene assignments is listed here.
Class: Metabolism > Amino acid metabolism

Serine is derived from 3-phospho-D-glycerate, an intermediate of glycolysis, and glycine is derived from serine. Threonine is an essential amino acid, which animals cannot synthesize. In bacteria and plants, threonine is derived from aspartate.

## Serine biosynthesis, glycerate-3P => serine (module M00020, complete in this genome)
1) 3-Phospho-D-glycerate <=> 3-Phosphonooxypyruvate. 3-Phospho-D-glycerate + NAD+ <=> 3-Phosphonooxypyruvate + NADH + H+ (R01513, EC 1.1.1.95). Catalysed by D-3-phosphoglycerate dehydrogenase / 2-oxoglutarate reductase: serA (ACF9IK_12345).
2) 3-Phosphonooxypyruvate <=> O-Phospho-L-serine. O-Phospho-L-serine + 2-Oxoglutarate <=> 3-Phosphonooxypyruvate + L-Glutamate (R04173, EC 2.6.1.52). Catalysed by phosphoserine aminotransferase: serC (ACF9IK_15365).
3) O-Phospho-L-serine => L-Serine. O-Phospho-L-serine + H2O <=> L-Serine + Orthophosphate (R00582, EC 3.1.3.3). Catalysed by phosphoserine phosphatase: serB (ACF9IK_09835).

## Glycine cleavage system (module M00621, complete in this genome)
1) Glycine + Lipoylprotein <=> [Protein]-S8-aminomethyldihydrolipoyllysine + CO2 (R03425, EC 1.4.4.2). Catalysed by glycine cleavage system P protein (glycine dehydrogenase): gcvP (ACF9IK_06095).
2) [Protein]-S8-aminomethyldihydrolipoyllysine + Tetrahydrofolate <=> Dihydrolipoylprotein + 5,10-Methylenetetrahydrofolate + Ammonia (R04125, EC 2.1.2.10). Catalysed by glycine cleavage system T protein (aminomethyltransferase): gcvT (ACF9IK_12580).
3) Dihydrolipoylprotein => Lipoylprotein. Dihydrolipoylprotein + NAD+ <=> Lipoylprotein + NADH + H+ (R03815, EC 1.8.1.4). Catalysed by dihydrolipoyl dehydrogenase: lpdA (ACF9IK_25760), lpdA (ACF9IK_34325).
4) From the substrate of step 2: Glycine + Tetrahydrofolate => Ammonia + 5,10-Methylenetetrahydrofolate. Glycine + Tetrahydrofolate + NAD+ <=> 5,10-Methylenetetrahydrofolate + Ammonia + CO2 + NADH + H+ (R01221, EC 1.4.1.27). Catalysed by glycine cleavage system P protein (glycine dehydrogenase): gcvP; dihydrolipoyl dehydrogenase: lpdA; glycine cleavage system T protein (aminomethyltransferase): gcvT; glycine cleavage system H protein: gcvH (ACF9IK_12585), gcvH (ACF9IK_20970).

## Further reactions
- L-Homoserine => O-Phospho-L-homoserine. ATP + L-Homoserine <=> ADP + O-Phospho-L-homoserine (R01771, EC 2.7.1.39). Catalysed by homoserine kinase: thrB (ACF9IK_12965).
- O-Phospho-L-homoserine => L-Threonine. O-Phospho-L-homoserine + H2O <=> L-Threonine + Orthophosphate (R01466, EC 4.2.3.1). Catalysed by threonine synthase: thrC (ACF9IK_12970), thrC (ACF9IK_15600).
- L-Threonine => L-2-Amino-3-oxobutanoic acid. L-Threonine + NAD+ <=> L-2-Amino-3-oxobutanoic acid + NADH + H+ (R01465, EC 1.1.1.103). Catalysed by threonine 3-dehydrogenase: tdh (ACF9IK_32265).
- L-Serine => L-Tryptophan. L-Serine + Indoleglycerol phosphate <=> L-Tryptophan + D-Glyceraldehyde 3-phosphate + H2O (R02722, EC 4.2.1.20). Catalysed by tryptophan synthase alpha chain: trpA (ACF9IK_26460).

## Modules complete in this genome
- Serine biosynthesis, glycerate-3P => serine (M00020)
- Glycine cleavage system (M00621)
